MapMan bin: Secondary metabolism > terpenoids > carotenoid biosynthesis > xanthophylls > carotenoid hydroxylase activities
Species: Fragaria vesca
Database: MapMan bin assignment (PLAZA 5.0)
Identifier: 9.1.6.2.1
Parent bin: Secondary metabolism > terpenoids > carotenoid biosynthesis > xanthophylls
Child terms with annotated genes: Secondary metabolism > terpenoids > carotenoid biosynthesis > xanthophylls > carotenoid hydroxylase activities > carotenoid beta-ring hydroxylase (BCH) (2); Secondary metabolism > terpenoids > carotenoid biosynthesis > xanthophylls > carotenoid hydroxylase activities > carotenoid beta-ring hydroxylase (LUT5) (1); Secondary metabolism > terpenoids > carotenoid biosynthesis > xanthophylls > carotenoid hydroxylase activities > carotenoid epsilon-ring hydroxylase (LUT1) (1); Secondary metabolism > terpenoids > carotenoid biosynthesis > xanthophylls > carotenoid hydroxylase activities > carotenoid hydroxylase (1)

Secondary metabolism > terpenoids > carotenoid biosynthesis > xanthophylls > carotenoid hydroxylase activities > carotenoid beta-ring hydroxylase (BCH) (2):
FvH4_7g30220 FvH4_5g03020

Secondary metabolism > terpenoids > carotenoid biosynthesis > xanthophylls > carotenoid hydroxylase activities > carotenoid beta-ring hydroxylase (LUT5) (1):
FvH4_6g00890

Secondary metabolism > terpenoids > carotenoid biosynthesis > xanthophylls > carotenoid hydroxylase activities > carotenoid epsilon-ring hydroxylase (LUT1) (1):
FvH4_6g17140

Secondary metabolism > terpenoids > carotenoid biosynthesis > xanthophylls > carotenoid hydroxylase activities > carotenoid hydroxylase (1):
- FvH4_6g39510
